A KEGG organism pathway
Organism: Candidatus Kaistella beijingensis (Prokaryotes > Bacteria > Bacteroidota > Kaistella)
Genes are placed on KEGG's reference pathway by orthology. The organism may not use every step.

Reactions
  3-Methyl-2-oxobutanoic acid => L-Valine. L-Valine + 2-Oxoglutarate <=> 3-Methyl-2-oxobutanoic acid + L-Glutamate (R01214, EC 2.6.1.42). Catalysed by branched-chain amino acid aminotransferase: J4771_02255.
  (S)-3-Methyl-2-oxopentanoic acid => L-Isoleucine. L-Isoleucine + 2-Oxoglutarate <=> (S)-3-Methyl-2-oxopentanoic acid + L-Glutamate (R02199, EC 2.6.1.42). Catalysed by branched-chain amino acid aminotransferase: J4771_02255.
  L-Leucine <=> 4-Methyl-2-oxopentanoate. L-Leucine + 2-Oxoglutarate <=> 4-Methyl-2-oxopentanoate + L-Glutamate (R01090, EC 2.6.1.42). Catalysed by branched-chain amino acid aminotransferase: J4771_02255.

The pathway described above: Valine, leucine and isoleucine biosynthesis - Candidatus Kaistella beijingensis
KEGG pathway kbe00290
Class: Metabolism > Amino acid metabolism
